KBase model GCF_000013565.1: Pentose phosphate pathway
Organism: Jannaschia sp. CCS1
17 reactions and 17 genes.
The model file names no subsystems; reactions are grouped by the subsystem or pathway that their identifiers have in BiGG, VMH, KEGG or MetaCyc, so a group may be only a fragment of its pathway.

- GLCN => H2O + 2-keto-3-deoxygluconate in the cytosol. D-gluconate hydro-lyase (2-dehydro-3-deoxy-D-gluconate-forming) (EC 4.2.1.140, 4.2.1.39), encoded by JANN_RS08435. KEGG R01538.
- ATP + 2-keto-3-deoxygluconate <=> ADP + H+ + 2-Keto-3-deoxy-6-phosphogluconate in the cytosol. ATP:2-dehydro-3-deoxy-D-gluconate 6-phosphotransferase (EC 2.7.1.178, 2.7.1.45), encoded by JANN_RS13060. KEGG R01541.
- 2-Keto-3-deoxy-6-phosphogluconate <=> Pyruvate + Glyceraldehyde3-phosphate in the cytosol. 2-dehydro-3-deoxy-D-gluconate-6-phosphate D-glyceraldehyde-3-phosphate-lyase (EC 4.1.2.-, 4.1.2.14), encoded by JANN_RS09910. KEGG R05605.
- Glyceraldehyde3-phosphate + Sedoheptulose7-phosphate <=> D-fructose-6-phosphate + D-Erythrose4-phosphate in the cytosol. sedoheptulose-7-phosphate:D-glyceraldehyde-3-phosphate glyceronetransferase (EC 2.2.1.2), encoded by JANN_RS05240. KEGG R08575.
- deoxyribose-5-phosphate <=> Acetaldehyde + Glyceraldehyde3-phosphate in the cytosol. 2-deoxy-D-ribose-5-phosphate acetaldehyde-lyase (D-glyceraldehyde-3-phosphate-forming) (EC 4.1.2.4), encoded by JANN_RS04005. KEGG R01066.
- Glyceraldehyde3-phosphate + Sedoheptulose7-phosphate <=> ribose-5-phosphate + D-Xylulose5-phosphate in the cytosol. Sedoheptulose-7-phosphate:D-glyceraldehyde-3-phosphate glycolaldehyde transferase (EC 2.2.1.1), encoded by JANN_RS08615. KEGG R01641.
- ribose-5-phosphate <=> D-Ribulose5-phosphate in the cytosol. D-ribose-5-phosphate aldose-ketose-isomerase (EC 5.3.1.6), encoded by JANN_RS16090. KEGG R01056.
- D-Ribulose5-phosphate <=> D-Xylulose5-phosphate in the cytosol. D-Ribulose-5-phosphate 3-epimerase (EC 5.1.3.1), encoded by JANN_RS04010. KEGG R01529.
- ATP + D-Ribose <=> ADP + H+ + ribose-5-phosphate in the cytosol. ATP:D-ribose 5-phosphotransferase (EC 2.7.1.15), encoded by JANN_RS15660 and JANN_RS10680 and JANN_RS10740. KEGG R01051.
- ATP + ribose-5-phosphate <=> AMP + H+ + PRPP in the cytosol. ATP:D-ribose-5-phosphate diphosphotransferase (EC 2.7.6.1), encoded by JANN_RS05340. KEGG R01049.
- Ribose 1-phosphate <=> ribose-5-phosphate in the cytosol. D-Ribose 1,5-phosphomutase (EC 5.4.2.2, 5.4.2.7), encoded by JANN_RS15130. KEGG R01057.
- deoxyribose-1-phosphate <=> deoxyribose-5-phosphate in the cytosol. 2-Deoxy-D-ribose 1-phosphate 1,5-phosphomutase (EC 5.4.2.7), encoded by JANN_RS15130. KEGG R02749.
- ADP + H+ + deoxyribose-5-phosphate <=> ATP + Thyminose in the cytosol. Deoxyribokinase (EC 2.7.1.15), encoded by JANN_RS15660 and JANN_RS10680 and JANN_RS10740. KEGG R02750.
- NADP + beta-D-Glucose 6-phosphate <=> NADPH + H+ + 6-phospho-D-glucono-1-5-lactone in the cytosol. beta-D-Glucose-6-phosphate:NADP+ 1-oxoreductase (EC 1.1.1.49), encoded by JANN_RS09985. KEGG R02736.
- H2O + 6-phospho-D-glucono-1-5-lactone => H+ + 6-Phospho-D-gluconate in the cytosol. 6-Phospho-D-glucono-1,5-lactone lactonohydrolase (EC 3.1.1.31), encoded by JANN_RS09990. KEGG R02035.
- 6-Phospho-D-gluconate => H2O + 2-Keto-3-deoxy-6-phosphogluconate in the cytosol. 6-Phospho-D-gluconate hydro-lyase(2-dehydro-3-deoxy-6-phospho-D-gluconate-forming) (EC 4.2.1.12), encoded by JANN_RS09905. KEGG R02036.
- NADP + 6-Phospho-D-gluconate => NADPH + CO2 + D-Ribulose5-phosphate in the cytosol. 6-Phospho-D-gluconate:NADP+ 2-oxidoreductase (decarboxylating) (EC 1.1.1.351, 1.1.1.44), encoded by JANN_RS16470. KEGG R01528.

Genes: JANN_RS08435, JANN_RS09910, JANN_RS16090, JANN_RS15660, JANN_RS10680, JANN_RS10740, JANN_RS09905, JANN_RS13060, JANN_RS04010, JANN_RS09990, JANN_RS05240, JANN_RS15130, JANN_RS04005, JANN_RS05340, JANN_RS16470, JANN_RS08615, JANN_RS09985